Regulon: LOC103848865 targets (part 1 of 2)
Species: Brassica rapa
Database: PlantRegMap
Product: ethylene-responsive transcription factor 9
Method: promoter motif matches that lie in conserved elements or pass the FunTFBS conservation filter

Targets with a functional binding site (FunTFBS) (715):
LOC103831019, LOC103859391, LOC103865527, LOC103859616, LOC103832527, LOC103859509, LOC103869601, LOC103863298, LOC103830661, LOC103872124, LOC103851725, LOC103870895, LOC103839622, LOC103866451, LOC103858269, LOC103854186, LOC103871053, LOC103853956, LOC103845807, LOC103850348, LOC103863681, LOC103861510, LOC103855255, LOC103846785, LOC103834426,
LOC103871852, LOC103839260, LOC103833891, LOC103861997, LOC103871527, LOC103861136, LOC103828741, LOC103831530, LOC103870938, LOC103865019, LOC103846289, TRNAT-AGU, LOC103846430, LOC103832839, LOC103872518, LOC103837975, LOC103871111, LOC103851554, LOC103850078, LOC103868152, LOC103853496, LOC103837370, LOC103836990, LOC103836086, LOC103828437,
LOC103854347, LOC103828213, LOC103873188, LOC103843738, LOC103841661, LOC103843706, LOC103869042, LOC103842946, LOC103838652, LOC103851882, LOC103871591, LOC103832066, LOC103859358, LOC103857079, LOC103836659, LOC103859096, LOC103846904, LOC103874901, LOC103869718, LOC103870658, LOC103869884, LOC103851555, LOC103827748, LOC103857242, LOC103870427,
LOC103853229, LOC103841194, LOC103874226, LOC103866682, LOC103857555, LOC103848166, LOC103838116, LOC103849227, LOC103867115, LOC103852014, LOC103845247, LOC103842873, LOC103842306, LOC103830735, LOC103856218, LOC103871282, LOC103847598, LOC103872123, LOC103853121, LOC103831542, LOC103848777, LOC103859024, LOC103872275, LOC103853997, LOC103846843,
LOC103853831, LOC103875451, LOC103870995, LOC103842040, LOC103857399, LOC103843548, LOC103870184, LOC103872195, LOC103846587, LOC103828964, LOC103830478, LOC103856609, LOC103870893, LOC103874819, LOC103874134, LOC103850862, LOC103857128, LOC103859047, LOC103875157, LOC103861893, LOC103851228, LOC103837904, LOC103855217, LOC103868496, LOC103858235,
LOC103835484, LOC103873768, LOC103870037, LOC103864677, LOC103867948, LOC103842559, LOC103871526, LOC103843518, LOC103853393, LOC103846584, LOC103866207, LOC103849740, LOC103831954, LOC103855574, LOC103855760, LOC103851434, LOC103844558, LOC103851633, LOC103868701, LOC103870157, LOC103860749, LOC103871418, LOC103856689, LOC103828592, LOC103868926,
LOC103870739, LOC103843519, LOC103859308, LOC103856405, LOC103864337, LOC103851782, LOC103867055, LOC103842082, LOC103860691, LOC103870596, LOC103872613, LOC103866362, LOC103844336, LOC103868684, LOC103848880, LOC103852694, LOC103865696, LOC103871799, LOC103847043, LOC103846234, LOC103856434, LOC103861619, LOC103855656, LOC103850015, LOC103870894,
LOC103866432, LOC103844070, LOC103866700, LOC103870425, LOC103847205, LOC103874985, LOC103859239, LOC103845099, LOC103842090, LOC103830444, LOC103874938, LOC103866480, LOC103874158, LOC103841426, LOC103870929, LOC103874743, LOC103865936, LOC103845618, LOC103852146, LOC103838914, LOC103855911, LOC103868756, LOC103859886, LOC103843264, LOC103870870,
LOC103844370, LOC103830860, LOC103840013, LOC103868617, TRNAS-CGA, LOC103872970, LOC103875278, LOC103830398, LOC103871274, TRNAN-GUU, LOC103858979, LOC103840179, LOC103870348, TRNAL-CAG, LOC103842879, LOC103840033, LOC103845100, LOC103868378, LOC103871190, LOC103828930, LOC103860812, LOC103859404, LOC103849824, LOC103855225, LOC103865496,
LOC103859086, LOC103854427, LOC103830759, LOC103854266, LOC103855214, LOC103828955, LOC103842277, LOC103873835, LOC103864596, LOC103849548, LOC103845617, LOC103853029, LOC103872239, LOC103868931, LOC103841707, LOC103863504, LOC103870345, LOC103870321, LOC103847508, LOC103835256, LOC103847962, LOC103837736, LOC103870376, LOC103839366, LOC103847576,
LOC103866383, LOC103836818, LOC103854624, LOC103830766, LOC103843721, LOC103843008, LOC103865677, LOC103873714, LOC103843343, LOC103851768, LOC103870442, LOC103848071, LOC103867212, LOC103870927, LOC103837571, LOC103866152, LOC103859787, LOC103855462, LOC103845546, LOC103875190, LOC103849131, LOC103834876, LOC103848598, LOC103846022, LOC103863428,
LOC103843691, LOC103843052, LOC103836025, LOC103863997, LOC103830052, LOC103869200, LOC103863221, LOC103866501, LOC103857198, LOC103858446, LOC103856694, LOC103848560, LOC103829530, LOC103866539, LOC103832557, LOC103847307, LOC103855455, LOC103875300, LOC103856575, LOC103865810, LOC103868920, LOC103869740, LOC103874908, LOC103856715, LOC103863689,
LOC103868942, LOC103854703, LOC103831287, LOC103865431, LOC103844033, LOC103832949, LOC103834031, LOC103833737, LOC103840845, LOC103873196, LOC103875346, TRNAG-GCC, LOC103855172, LOC103857775, LOC103874045, LOC103851657, LOC103854512, LOC103863467, LOC103841026, LOC103858385, LOC103828814, LOC103869007, LOC103846716, LOC103854318, LOC103845554,
LOC103847595, LOC103835821, TRNAW-CCA, LOC103854303, LOC103859167, LOC103856245, LOC103835904, LOC103832588, LOC103870638, LOC103831911, LOC103853554, LOC103853487, LOC103872588, LOC103838020, LOC103871921, LOC103835252, LOC103833989, LOC103868719, LOC103830755, LOC103836977, LOC103835112, LOC103829201, LOC103836190, LOC103847360, LOC103870102,
LOC103847452, LOC103875301, LOC103829164, LOC103838204, LOC103833739, LOC103852909, LOC103855458, LOC103854661, LOC103842244, LOC103872090, LOC103849775, LOC103860771, LOC103837787, LOC103863604, LOC103840211, LOC103863425, LOC103843337, LOC103844400, LOC103872031, LOC103841727, LOC103874540, LOC103862420, LOC103836455, LOC103829525, LOC103855090,
LOC103828420, LOC103855877, LOC103841319, LOC103835051, LOC103864697, LOC103836669, LOC103863020, LOC103842746, LOC103851414, LOC103844603, LOC103845049, LOC103833828, LOC103844062, LOC103838238, LOC103865181, LOC103858052, LOC103831868, LOC103859887, LOC103840723, LOC103847331, LOC103834778, LOC103861737, LOC103837839, LOC103849773, LOC103827676,
LOC103864672, LOC103832837, LOC103868789, LOC103872617, LOC103835453, LOC103830608, LOC103863426, LOC103859830, LOC103847530, LOC103847167, LOC103830622, LOC103829125, LOC103844331, LOC103858198, LOC103830343, LOC103850429, LOC103847555, LOC103863091, LOC103842774, LOC103828831, LOC103835618, LOC103847662, LOC103868659, LOC103868560, LOC103831693,
LOC103860041, LOC103863420, LOC103870624, LOC103866672, LOC103870046, LOC103859307, LOC103842984, LOC103832835, LOC103860540, LOC103857739, LOC103846892, LOC103859040, LOC103831899, LOC103874210, LOC103831496, LOC103827837, LOC103869265, LOC103841283, LOC103853377, LOC103871858, LOC103837477, LOC103830805, LOC103842541, LOC103835558, LOC103831424,
LOC103859044, LOC103842676, LOC103840670, LOC103870088, LOC103835213, LOC103871139, LOC103851269, LOC103854317, LOC103842730, LOC103843560, LOC103863026, LOC103846034, LOC103851636, LOC103851300, LOC103836636, LOC103855651, LOC103839946, LOC103844749, LOC103835398, LOC103839396, LOC103847442, LOC103832556, LOC103870443, LOC103851069, LOC103835610,
LOC103869657, LOC103855624, LOC103831544, LOC103856461, LOC103832043, LOC103869816, LOC103830476, LOC103828343, LOC103871011, LOC103833578, LOC103827735, LOC103858444, LOC103847250, LOC103866446, LOC103859125, LOC103863427, LOC103867596, LOC103866049, LOC103837231, LOC103851234, LOC103843692, LOC103869626, LOC103847166, LOC103832915, LOC103849000,
LOC103838714, LOC103832540, LOC103834865, LOC103849863, LOC103874539, LOC103858369, LOC103874487, LOC103863485, LOC103844063, LOC103870682, LOC103871618, LOC103875386, LOC103847268, LOC103856511, LOC103835935, LOC103874449, LOC103874941, LOC103831979, LOC103845777, LOC103850681, LOC103862997, LOC103854137, LOC103845524, LOC103856952, LOC103833190,
LOC103869489, LOC103859825, LOC103852670, LOC103862582, LOC103864425, LOC103838310, LOC103867243, LOC103835372, LOC103855251, LOC103871000, LOC103840754, LOC103845248, LOC103853829, LOC103844401, LOC103844234, LOC103860170, LOC103850929, LOC103829209, LOC103841150, LOC103845084, LOC103871797, LOC103835204, LOC103839052, LOC103853581, LOC103855296,
LOC103831498, LOC103842473, LOC103856126, LOC103870633, LOC103865591, LOC103848862, LOC103855250, LOC103868175, LOC103849767, LOC103843497, LOC103860084, LOC103837369, LOC103872788, LOC103865917, LOC103831909, LOC103829841, LOC103859109, LOC103854583, LOC103838328, LOC103848933, LOC103853864, LOC103870527, LOC103841421, LOC103841897, LOC103856834,
LOC103858107, LOC103845185, LOC103836441, LOC103833399, LOC103866702, LOC103845712, LOC103870130, LOC103845615, LOC103849859, LOC103850679, LOC103849064, LOC103841515, LOC103833094, LOC103853345, LOC103834625, LOC103843515, LOC103851721, LOC103843387, LOC103868925, LOC103853382, LOC103829086, LOC103857472, LOC103847914, LOC103861630, LOC103856187,
LOC103834465, LOC103839501, LOC103838559, LOC103835871, LOC103863841, LOC103857342, LOC103836464, LOC103866484, LOC103871868, LOC103863197, LOC103866489, LOC103835280, LOC103831007, LOC103875342, LOC103870492, LOC103857702, LOC103873006, LOC103853946, LOC103848884, LOC103854245, TRNAV-AAC, LOC103851385, LOC103830124, LOC103845130, LOC103839367,
LOC103866487, LOC103830395, LOC103837638, LOC103845117, LOC103832954, LOC103854463, LOC103868872, LOC103828733, LOC103870713, LOC103827924, LOC103861421, LOC103872822, LOC103857611, LOC103865728, LOC103831890, LOC103874641, LOC103859570, LOC103841579, LOC103853218, LOC103863423, LOC103859388, LOC103830764, LOC103836991, LOC103841116, LOC103837845,
LOC103841818, LOC103829558, LOC103847113, LOC103855991, LOC103841921, LOC103831978, LOC103866106, LOC103866990, LOC103871018, LOC103855198, LOC103868849, LOC103839722, LOC103832118, LOC103828568, LOC103869709, LOC103850821, LOC103859264, LOC103866504, LOC103835965, LOC103874907, LOC103846891, LOC103871222, LOC103851724, LOC103860660, LOC103834858,
LOC103832092, LOC103843220, LOC103863424, LOC103851258, LOC103847073, LOC103845414, LOC103862171, LOC103834139, LOC103862056, LOC103874893, LOC103847980, LOC103831320, LOC103872823, LOC103868194, LOC103850545, LOC103870525, LOC103873515, LOC103862208, LOC103868192, LOC103868491, LOC103829668, LOC103829671, LOC103832310, LOC103853641, LOC103873141,
LOC103870725, LOC103856717, LOC103834441, LOC103845047, LOC103861118, LOC103865840, LOC103843700, LOC103848386, LOC103856361, LOC103852628, LOC103875289, LOC103873700, LOC103856362, LOC103858739, LOC103874902

Targets with a motif in a conserved element (2146):
LOC103872759 LOC103859174 LOC103840067 LOC103874363 LOC103874338 LOC103833789 LOC103867727 LOC103834935 LOC103828276 LOC103847175 LOC103846694 LOC103843541 LOC103870447 LOC103863495 LOC103864310 LOC103853639 LOC103850909 LOC103858112 LOC103862658 LOC103870675 LOC103839174 LOC103865457 LOC103867665 LOC103827741 LOC103833701
LOC103832713 LOC103868558 LOC103872539 LOC103828120 LOC103862481 LOC103849901 LOC103837574 LOC103827790 LOC103856554 LOC103832170 LOC103855280 LOC103845603 LOC103870240 LOC103853069 LOC103855180 LOC103832834 LOC103856370 LOC103856304 LOC103874033 LOC103838120 LOC103872024 LOC103847906 LOC103859263 LOC103834833 LOC103847236
LOC103847697 LOC103854470 LOC103843805 LOC103871013 LOC103865283 LOC103846208 LOC103848477 LOC103874086 LOC103869531 LOC103832766 LOC103863943 LOC103859128 LOC103847524 LOC103870970 LOC103844290 LOC103850733 LOC103850180 LOC103864015 LOC103857607 LOC103837189 LOC103865249 LOC103861569 LOC103854768 LOC103839760 LOC103861350
LOC103859958 LOC103856969 LOC103843434 LOC103874327 LOC103865990 LOC103846523 LOC103851208 LOC103872538 LOC103864353 LOC103834366 LOC103830304 LOC103855408 LOC103843591 LOC103833316 TRNAT-UGU LOC103872014 LOC103858996 LOC103850074 LOC103868137 LOC103841070 LOC103846757 LOC103850710 LOC103856720 LOC103847272 LOC103846822
LOC103837669 LOC103851903 LOC103871367 LOC103857373 LOC103850194 LOC103847090 LOC103837569 LOC103843771 LOC103872447 LOC103866772 LOC103840494 LOC103863744 LOC103872038 LOC103870641 LOC103845804 LOC103870784 LOC103844206 LOC103857402 LOC103843447 LOC103846643 LOC103869362 LOC103862682 LOC103832970 LOC103868150 LOC103842054
LOC103828779 LOC103852021 LOC103841511 LOC103859290 LOC103863261 LOC103870609 LOC103846898 LOC103859331 LOC103846309 LOC103849359 LOC103869084 LOC103830178 LOC103842116 LOC103869085 LOC103843958 LOC103835742 LOC103846702 LOC103867519 LOC103858550 LOC103853232 LOC103866766 LOC103840598 LOC103869694 LOC103835287 LOC103846871
LOC103847158 LOC103834902 LOC103837868 LOC103845619 LOC103862351 LOC103859410 LOC103865165 LOC103844997 LOC103847462 LOC103831052 LOC103837540 LOC103828059 LOC103849290 LOC103836924 LOC103837365 LOC103872656 LOC103855297 LOC103842444 LOC103870636 LOC103835091 LOC103832177 LOC103861600 LOC103847184 LOC103852005 LOC103834112
LOC103846520 LOC103831668 LOC103836958 TRNAQ-CUG LOC103830697 LOC103862853 LOC103833171 LOC103862718 LOC103870742 LOC103855131 LOC103832884 LOC103857597 LOC103869669 LOC103853830 LOC103832504 LOC103846374 LOC103830654 LOC103832455 LOC103859262 LOC103862077 LOC103850396 LOC103851752 LOC103859327 LOC103843266 LOC103855498
LOC103870586 LOC103854575 LOC103844839 LOC103872390 LOC103840509 LOC103834934 LOC103858515 LOC103827799 LOC103861327 LOC103844091 LOC103831658 LOC103866828 LOC103839198 LOC103865879 LOC103870973 LOC103838223 LOC103839491 LOC103836005 LOC103848046 LOC103866795 LOC103849598 LOC103847575 LOC103872778 LOC103841986 LOC103830295
LOC103869844 LOC103834622 LOC103855358 LOC103842575 LOC103855617 LOC103854779 LOC103862078 LOC103859818 LOC103833079 LOC103830086 LOC103866366 LOC103839021 LOC103869796 LOC103871384 LOC103859418 LOC103848965 LOC103842846 LOC103866607 LOC103856663 LOC103847690 LOC103851114 LOC103850779 LOC103846641 LOC103868359 LOC103857069
LOC103873023 LOC103863605 LOC103860891 LOC103853645 LOC103869019 LOC103831756 LOC103851332 LOC103842716 LOC103851502 LOC103835303 LOC103856099 LOC103864238 LOC103872938 LOC103873937 LOC103839321 LOC103835988 LOC103834306 LOC103864492 LOC103858432 LOC103830872 LOC103866580 LOC103847388 LOC103830397 LOC103851388 LOC103828995
LOC103873775 LOC103866018 LOC103870067 LOC103841995 LOC103860158 LOC103853731 LOC103838956 LOC103865611 LOC103858108 LOC103828365 LOC103862486 LOC103873979 LOC103840485 LOC103873203 LOC103849485 LOC103839234 LOC103873021 LOC103871564 LOC103857585 LOC103864260 LOC103872046 LOC103859413 LOC103846874 LOC103843444 LOC103862719
LOC103844516 LOC103831511 LOC103859155 LOC103866495 LOC103849855 LOC103831331 LOC103864169 LOC103854481 LOC103841368 LOC103836952 LOC103839189 LOC103866993 LOC103872473 LOC103850676 LOC103843146 LOC103857802 LOC103863898 LOC103842906 LOC103857196 LOC103846514 LOC103870185 LOC103833543 LOC103861568 LOC103851687 LOC103869999
LOC103834101 LOC103843931 LOC103851032 LOC103833528 LOC103869567 LOC103841391 LOC103860306 LOC103842199 LOC103829085 LOC103843184 LOC103855405 LOC103871620 LOC103857824 LOC103870095 LOC103873278 LOC103842296 LOC103830806 LOC103843274 LOC103838340 LOC103856033 LOC103869116 LOC103863315 LOC103855880 LOC103842629 LOC103867589
LOC103834156 LOC103840828 LOC103830590 LOC103867418 LOC103855135 LOC103865747 LOC103865828 LOC103834037 LOC103842092 LOC103870305 LOC103845249 LOC103831575 LOC103849153 LOC103871034 LOC103850651 LOC103870468 LOC103872468 LOC103867378 LOC103853790 LOC103840431 LOC103844789 LOC103866559 LOC103828093 LOC103871963 LOC103859288
LOC103856249 LOC103842855 LOC103852725 LOC103862375 LOC103848842 LOC103850698 LOC103858240 LOC103836703 LOC103875084 LOC103857605 LOC103830982 LOC103850608 LOC103844488 LOC103847083 LOC103852176 LOC103827616 LOC103870528 LOC103847190 LOC103836167 LOC103865038 LOC103827626 LOC103856961 LOC103830126 LOC103843939 LOC103874364
LOC103848745 LOC103843672 LOC103870491 LOC103830808 LOC103869375 LOC103861245 LOC103840841 LOC103844513 LOC103832181 LOC103835288 LOC103847670 LOC103858565 LOC103843670 LOC103862857 LOC103860462 LOC103846902 LOC103867588 LOC103844845 LOC103869833 LOC103857933 LOC103860995 LOC103847558 LOC103833810 LOC103838010 LOC103867951
LOC103847433 LOC103855322 LOC103871554 LOC103872332 LOC103853567 LOC103856556 LOC103853691 LOC103834611 LOC103868237 LOC103875109 LOC103857393 LOC103855657 LOC103859235 LOC103839746 LOC103855327 LOC103835800 LOC103859060 LOC103874350 LOC103868982 LOC103834209 LOC103847123 LOC103874586 LOC103831441 LOC103858164 LOC103836007
LOC103828393 LOC103861928 LOC103850572 LOC103874630 LOC103829455 LOC103828142 LOC103847362 LOC103845511 LOC103864898 LOC103847357 LOC103855068 LOC103854524 LOC103866405 LOC103839903 LOC103870608 LOC103870023 LOC103850356 LOC103874343 LOC103835967 LOC103865991 LOC103858682 LOC103845218 LOC103832511 LOC103869941 LOC103865271
LOC103863807 LOC103837186 LOC103864032 LOC103856545 LOC103866896 LOC103829527 LOC103863746 LOC103830102 LOC103847001 LOC103841367 LOC103856835 LOC103831220 LOC103859651 LOC103836416 LOC103861618 LOC103851047 LOC103830141 LOC103865523 TRNAM-CAU LOC103846740 LOC103842175 LOC103874990 LOC103844149 LOC103866272 LOC103854982
LOC103835373 LOC103847180 LOC103868049 LOC103862480 LOC103843956 LOC103829929 LOC103831803 LOC103850620 LOC103836140 LOC103869211 LOC103867050 LOC103844490 LOC103836282 LOC103859832 LOC103846909 LOC103847413 LOC103850236 LOC103872846 LOC103848172 LOC103870274 LOC103866694 LOC103842045 LOC103853592 LOC103846676 LOC103836609
LOC103870388 LOC103832165 LOC103854765 LOC103865823 LOC103858084 LOC103855799 LOC103872745 LOC103861441 LOC103832366 LOC103859518 LOC103849710 LOC103845307 LOC103845250 LOC103841699 LOC103842499 LOC103845271 LOC103856316 LOC103875259 LOC103835209 LOC103873555 LOC103841086 LOC103845700 LOC103834389 LOC103833164 LOC103841125
LOC103837601 LOC103844289 LOC103846400 LOC103852542 LOC103835892 LOC103853257 LOC103840966 LOC103851268 LOC103838139 LOC103874395 LOC103858621 LOC103863966 LOC103856080 LOC103848096 LOC103862372 LOC103830834 TRNAA-UGC LOC103864472 LOC103873001 LOC103853903 LOC103845612 LOC103834960 LOC103851819 LOC103831793 TRNAL-AAG
LOC103873246 LOC103845095 LOC103873088 LOC103864974 LOC103843027 LOC103847133 LOC103845893 LOC103833482 LOC103857406 LOC103846753 LOC103832441 LOC103859287 LOC103863866 LOC103867105 LOC103861296 LOC103864030 LOC103860926 LOC103853859 LOC103838786 LOC103834543 LOC103845235 LOC103840453 LOC103827721 LOC103829277 LOC103835171
LOC103873743 LOC103864291 LOC103834396 LOC103860037 LOC103828547 LOC103840832 LOC103872315 LOC103839096 LOC103861812 LOC103856557 LOC103836876 LOC103835289 LOC103868950 LOC103874438 LOC103844582 LOC103837405 LOC103841843 LOC103866471 LOC103829810 LOC103857349 LOC103871897 LOC103858708 LOC103864740 LOC103855268 LOC103847070
LOC103855974 LOC103868177 LOC103856005 LOC103870868 LOC103854684 LOC103870485 LOC103857845 LOC103859721 LOC103865683 LOC103867877 LOC103873533 LOC103872590 LOC103829910 LOC103845822 LOC103866030 LOC103841396 LOC103858915 LOC103849475 LOC103862122 LOC103849071 LOC103836718 LOC103864255 LOC103846293 LOC103835740 LOC103868841
LOC103867618 LOC103861668 LOC103842990 LOC103866807 LOC103851184 LOC103844152 LOC103828748 LOC103834191 LOC103839702 LOC103850257 LOC103828796 LOC103838416 LOC103862233 LOC103853097 LOC103864873 LOC103830987 LOC103854634 LOC103863603 LOC103864295 TRNAG-CCC LOC103837307 LOC103858984 TRNAF-GAA LOC103864256 LOC103841311
LOC103875055 LOC103846109 LOC103858840 LOC103864160 LOC103847087 LOC103860557 LOC103874417 LOC103852869 LOC103859102 LOC103851526 LOC103861671 LOC103872035 LOC103862032 LOC103860523 LOC103870843 LOC103833358 LOC103869122 LOC103874040 LOC103831819 LOC103867058 LOC103867114 LOC103834111 LOC103844019 LOC103861196 LOC103843638
